lipid metabolism
Eucalyptus grandis, MapMan bin assignment (MapMan 3, Phytozome 201)

Identifier: 11.1016
Parent bin: lipid metabolism

Genes assigned to this bin (1):
- ethanolamine
